A KEGG organism pathway
Organism: Encephalitozoon hellem (Eukaryotes > Fungi > Fungi incertae sedis > Microsporidia)
Derived from the reference map by orthology, which does not show that the pathway is active here.

## Genes
EHEL_091790: hypothetical protein [K11462]
EHEL_070720: hypothetical protein [K10752]
EHEL_030180: SCF ubiquitin ligase Skp1-like protein [K03094]
EHEL_030490: ubiquitin carboxyl-terminal hydrolase [K11838; EC 3.4.19.12]
EHEL_101220: casein kinase II subunit beta [K03115]
EHEL_060180: putative E2F transcription factor [K04683]
EHEL_031290: histone deacetylase [K06067; EC 3.5.1.98]

Name of this pathway: Polycomb repressive complex - Encephalitozoon hellem
KEGG pathway ehe03083
Class: Genetic Information Processing > Chromosome
